7-cyano-7-deazaguanine biosynthesis in Actinophytocola oryzae

Class: Purine metabolism. Proteins placed by automatic annotation (unreviewed entries).

Member: 6-carboxytetrahydropterin synthase (EC 4.1.2.50). Genes: CLV71_1137 (A0A4R7V5Q8)
  7,8-dihydroneopterin 3'-triphosphate + H2O = 6-carboxy-5,6,7,8-tetrahydropterin + triphosphate + acetaldehyde + 2 H(+) [RHEA:27966]
